Tricarboxylic acid cycle in Piromyces finnis

Class: Carbohydrate metabolism. Proteins placed by automatic annotation (unreviewed entries).

Sub-pathway: succinate from succinyl-CoA (ligase route)
Step 1 of 1: succinate--CoA ligase (ADP-forming) (EC 6.2.1.5). Genes: BCR36DRAFT_338839 (A0A1Y1UX22), BCR36DRAFT_349010 (A0A1Y1VE64), BCR36DRAFT_579747 (A0A1Y1VMK1)
  succinate + ATP + CoA = succinyl-CoA + ADP + phosphate [RHEA:17661]

Not placed at a step:
Other members. Genes: BCR36DRAFT_373890 (A0A1Y1UYI7)
